Organism: Prunus persica
Source: PlantRegMap
Method: promoter motif matches that lie in conserved elements or pass the FunTFBS conservation filter

Targets with a functional binding site (FunTFBS) (3):
Prupe.7G020700, Prupe.7G167800, Prupe.6G258900

Targets with a motif in a conserved element (17):
Prupe.4G099600, Prupe.4G008200, Prupe.5G122700, Prupe.5G123400, Prupe.7G226800, Prupe.1G275300, Prupe.5G014000, Prupe.1G042100, Prupe.1G079100, Prupe.4G103400, Prupe.2G173500, Prupe.3G281600, Prupe.7G256200, Prupe.1G012800, Prupe.3G041300, Prupe.5G146400, Prupe.1G485200

Regulon: Prupe.5G172400 targets
